Bladder cancer - Bos mutus (wild yak)
KEGG pathway bom05219
Organism: Bos mutus (wild yak) (Eukaryotes > Animals > Mammals > Artiodactyla)
Genes are placed on KEGG's reference pathway by orthology. The organism may not use every step.
Class: Human Diseases > Cancer: specific types

The urothelium covers the luminal surface of almost the entire urinary tract, extending from the renal pelvis, through the ureter and bladder, to the proximal urethra. The majority of urothelial carcinoma are bladder carcinomas, and urothelial carcinomas of the renal pelvis and ureter account for only approximately 7% of the total. Urothelial tumours arise and evolve through divergent phenotypic pathways. Some tumours progress from urothelial hyperplasia to low-grade non-invasive superficial papillary tumours. More aggressive variants arise either from flat, high-grade carcinoma in situ (CIS) and progress to invasive tumours, or they arise de novo as invasive tumours. Low-grade papillary tumors frequently show a constitutive activation of the receptor tyrosine kinase-Ras pathway, exhibiting activating mutations in the HRAS and fibroblast growth factor receptor 3 (FGFR3) genes. In contrast, CIS and invasive tumors frequently show alterations in the TP53 and RB genes and pathways. Invasion and metastases are promoted by several factors that alter the tumour microenvironment, including the aberrant expression of E-cadherins (E-cad), matrix metalloproteinases (MMPs), angiogenic factors such as vascular endothelial growth factor (VEGF).

Interactions and regulation (reference wiring, genes placed by orthology):
  Key: -> activation, -| inhibition, => induced expression, =| repressed expression, --- binding, -+- dissociation, ..> indirect effect, -/- lost interaction, ... state change.
  HRAS/102278591 [HRAS] -> BRAF/RAF1/ARAF
  BRAF/RAF1/ARAF -> MAP2K1/MAP2K2 (phosphorylation)
  MAP2K1/MAP2K2 -> MAPK3/MAPK1 (phosphorylation)
  MAPK3/MAPK1 -> RPS6KA5 (phosphorylation)
  FGFR3 ..> HRAS group (HRAS, KRAS, NRAS, 102278591 [HRAS])
  HRAS group -> BRAF/RAF1/ARAF
  RASSF1 -/- HRAS group
  DAPK3/DAPK2/DAPK1 -/- MAPK3/MAPK1
  CDKN2A -/- MDM2
  MDM2 -| TP53
  CDKN1A -/- the complex of CDK4 + CCND1
  the complex of CDK4 + CCND1 phosphorylates RB1
  CDKN2A -/- the complex of CDK4 + CCND1
  E2F1/E2F2/E2F3 -+- RB1
  EGF -> ERBB2; EGFR

Genes:
  FGFR3 (102264670): fibroblast growth factor receptor 3 isoform X1 [K05094; EC 2.7.10.1]
  102278591: GTPase HRas [K02833]
  HRAS (102277011): GTPase HRas isoform X1 [K02833]
  KRAS (102286500): GTPase KRas isoform X1 [K07827]
  NRAS (102269203): GTPase NRas [K07828]
  ARAF (102285079): serine/threonine-protein kinase A-Raf isoform X2 [K08845; EC 2.7.11.1]
  BRAF (102278631): serine/threonine-protein kinase B-raf isoform X1 [K04365; EC 2.7.11.1]
  RAF1 (102288216): RAF proto-oncogene serine/threonine-protein kinase isoform X1 [K04366; EC 2.7.11.1]
  MAP2K1 (102280670): dual specificity mitogen-activated protein kinase kinase 1 isoform X1 [K04368; EC 2.7.12.2]
  MAP2K2 (102271710): dual specificity mitogen-activated protein kinase kinase 2 isoform X2 [K04369; EC 2.7.12.2]
  MAPK3 (102272368): mitogen-activated protein kinase 3 [K04371; EC 2.7.11.24]
  MAPK1 (102284931): mitogen-activated protein kinase 1 [K04371; EC 2.7.11.24]
  RPS6KA5 (102283727): ribosomal protein S6 kinase alpha-5 isoform X1 [K04445; EC 2.7.11.1]
  MYC (102274304): LOW QUALITY PROTEIN: myc proto-oncogene protein [K04377]
  RASSF1 (102286263): Ras association domain family member 1 [K09850]
  DAPK3 (102270869): death associated protein kinase 3 [K08803; EC 2.7.11.1]
  DAPK2 (102285056): death associated protein kinase 2 [K08803; EC 2.7.11.1]
  DAPK1 (102268782): death associated protein kinase 1 [K08803; EC 2.7.11.1]
  CDKN2A (102284461): cyclin dependent kinase inhibitor 2A [K06621]
  MDM2 (102287490): E3 ubiquitin-protein ligase Mdm2 isoform X2 [K06643; EC 2.3.2.27]
  TP53 (102272370): cellular tumor antigen p53 [K04451]
  CDKN1A (102268672): cyclin-dependent kinase inhibitor 1 [K06625]
  CCND1 (102270546): G1/S-specific cyclin-D1 [K04503]
  CDK4 (102278545): cyclin-dependent kinase 4 [K02089; EC 2.7.11.22]
  RB1 (102267169): retinoblastoma-associated protein isoform X1 [K06618]
  E2F1 (102274863): transcription factor E2F1 [K17454]
  E2F2 (102268181): transcription factor E2F2 [K09389]
  E2F3 (102270876): transcription factor E2F3 isoform X1 [K06620]
  THBS1 (102278109): thrombospondin-1 isoform X2 [K16857]
  HBEGF (102283032): proheparin-binding EGF-like growth factor [K08523]
  MMP2 (102269336): matrix metallopeptidase 2 [K01398; EC 3.4.24.24]
  MMP9 (102273141): matrix metalloproteinase-9 [K01403; EC 3.4.24.35]
  UPK3A (102286006): uroplakin 3A [K19520]
  SRC (102284506): proto-oncogene tyrosine-protein kinase Src [K05704; EC 2.7.10.2]
  EGF (102285914): LOW QUALITY PROTEIN: pro-epidermal growth factor [K04357]
  ERBB2 (102267975): receptor tyrosine-protein kinase erbB-2 [K05083; EC 2.7.10.1]
  EGFR (102269868): epidermal growth factor receptor isoform X1 [K04361; EC 2.7.10.1]
  VEGFA (102270607): vascular endothelial growth factor A, long form [K05448]
  MMP1 (102264402): interstitial collagenase [K01388; EC 3.4.24.7]
  CXCL8 (102268124): interleukin-8 [K10030]
  CDH1 (102284702): cadherin 1 [K05689]

Related pathways:
  MAPK signaling pathway; ErbB signaling pathway; Cell cycle; p53 signaling pathway; VEGF signaling pathway; Adherens junction
